Lipoteichoic acid biosynthesis in Streptococcus pneumoniae TIGR4

Class: Cell wall biogenesis. Proteins placed by automatic annotation (unreviewed entries).

Other members. Genes: dltD (SP_2173, A0A0H2US53), dltB (SP_2175, A0A0H2US97)
